Pathway: Riboflavin metabolism - Aureimonas sp. SA4125
KEGG pathway auz00740
Organism: Aureimonas sp. SA4125 (Prokaryotes > Bacteria > Alphaproteobacteria > Aureimonas)
Genes are placed on KEGG's reference pathway by orthology. The organism may not use every step.
Class: Metabolism > Metabolism of cofactors and vitamins

[Riboflavin biosynthesis, plants and bacteria, GTP => riboflavin/FMN/FAD (module M00125, partly present)]
1. GTP => 2,5-Diamino-6-(5-phospho-D-ribosylamino)pyrimidin-4(3H)-one. GTP + 4 H2O <=> Formate + 2,5-Diamino-6-(5-phospho-D-ribosylamino)pyrimidin-4(3H)-one + 2 Orthophosphate (R00425, EC 3.5.4.25). Catalysed by GTP cyclohydrolase II: ribA (Sa4125_39920); 3,4-dihydroxy 2-butanone 4-phosphate synthase / GTP cyclohydrolase II: ribB (Sa4125_08220), Sa4125_02730.
2. 2,5-Diamino-6-(5-phospho-D-ribosylamino)pyrimidin-4(3H)-one => 5-Amino-6-(5'-phosphoribosylamino)uracil. 2,5-Diamino-6-(5-phospho-D-ribosylamino)pyrimidin-4(3H)-one + H2O <=> 5-Amino-6-(5'-phosphoribosylamino)uracil + Ammonia (R03459, EC 3.5.4.26). Catalysed by diaminohydroxyphosphoribosylaminopyrimidine deaminase / 5-amino-6-(5-phosphoribosylamino)uracil reductase: Sa4125_16020.
3. 5-Amino-6-(5'-phosphoribosylamino)uracil => 5-Amino-6-(5'-phospho-D-ribitylamino)uracil. 5-Amino-6-(5'-phospho-D-ribitylamino)uracil + NADP+ <=> 5-Amino-6-(5'-phosphoribosylamino)uracil + NADPH + H+ (R03458, EC 1.1.1.193). Catalysed by diaminohydroxyphosphoribosylaminopyrimidine deaminase / 5-amino-6-(5-phosphoribosylamino)uracil reductase: Sa4125_16020.
4. 5-Amino-6-(5'-phospho-D-ribitylamino)uracil => 5-Amino-6-(1-D-ribitylamino)uracil. Reaction R07280. No gene is listed for this step.
5. New starting compound: D-Ribulose 5-phosphate => L-3,4-Dihydroxybutan-2-one 4-phosphate. D-Ribulose 5-phosphate <=> L-3,4-Dihydroxybutan-2-one 4-phosphate + Formate (R07281, EC 4.1.99.12). Catalysed by 3,4-dihydroxy 2-butanone 4-phosphate synthase: Sa4125_02730; 3,4-dihydroxy 2-butanone 4-phosphate synthase / GTP cyclohydrolase II: ribB, Sa4125_02730.
6. 5-Amino-6-(1-D-ribitylamino)uracil + L-3,4-Dihydroxybutan-2-one 4-phosphate => 6,7-Dimethyl-8-(D-ribityl)lumazine. 5-Amino-6-(1-D-ribitylamino)uracil + L-3,4-Dihydroxybutan-2-one 4-phosphate <=> 6,7-Dimethyl-8-(D-ribityl)lumazine + 2 H2O + Orthophosphate (R04457, EC 2.5.1.78). Catalysed by 6,7-dimethyl-8-ribityllumazine synthase: ribH (Sa4125_16070).
7. 6,7-Dimethyl-8-(D-ribityl)lumazine => Riboflavin. 2 6,7-Dimethyl-8-(D-ribityl)lumazine <=> Riboflavin + 5-Amino-6-(1-D-ribitylamino)uracil (R00066, EC 2.5.1.9). Catalysed by riboflavin synthase: Sa4125_16030.
8. Riboflavin => FMN. ATP + Riboflavin <=> ADP + FMN (R00549, EC 2.7.1.26). Catalysed by riboflavin kinase / FMN adenylyltransferase: Sa4125_03560.
9. FMN => FAD. ATP + FMN <=> Diphosphate + FAD (R00161, EC 2.7.7.2). Catalysed by riboflavin kinase / FMN adenylyltransferase: Sa4125_03560.

[Further reactions]
* Reduced FMN => Dimethylbenzimidazole. Reduced FMN + Oxygen <=> Dimethylbenzimidazole + D-Erythrose 4-phosphate + H2O (R09083, EC 1.13.11.79). Catalysed by 5,6-dimethylbenzimidazole synthase: bluB (Sa4125_04160).

[Compounds on the reference map, across all species]
FAD; GTP; FMN; D-Ribulose 5-phosphate; Dimethylallyl diphosphate; Riboflavin; Ribitol; Reduced riboflavin; 5-Amino-6-(5'-phosphoribosylamino)uracil; 2,5-Diamino-6-(5-phospho-D-ribosylamino)pyrimidin-4(3H)-one; FADH2; Prenol; Lumichrome; Reduced FMN; Dimethylbenzimidazole; 6,7-Dimethyl-8-(D-ribityl)lumazine; 5-Amino-6-(5'-phospho-D-ribitylamino)uracil; 5-Amino-6-(1-D-ribitylamino)uracil; 7-Hydroxy-6-methyl-8-ribityllumazine; L-3,4-Dihydroxybutan-2-one 4-phosphate; 2-Amino-5-formylamino-6-(5-phospho-D-ribosylamino)pyrimidin-4(3H)-one; 2,5-Diamino-6-(5-phospho-D-ribitylamino)pyrimidin-4(3H)-one; Dimethylallyl phosphate; Prenylated FMNH2

[Related pathways]
* Pentose phosphate pathway; Pentose and glucuronate interconversions; Purine metabolism; Porphyrin metabolism; Terpenoid backbone biosynthesis
